Organism: Lophiostoma macrostomum CBS 122681. Proteins placed by automatic annotation (unreviewed entries).

Member: very-long-chain (3R)-3-hydroxyacyl-CoA dehydratase (EC 4.2.1.134). Genes: K491DRAFT_689734 (A0A6A6TIZ0)
  a very-long-chain (3R)-3-hydroxyacyl-CoA = a very-long-chain (2E)-enoyl-CoA + H2O [RHEA:45812]
Member: very-long-chain 3-oxoacyl-CoA reductase (EC 1.1.1.330). Genes: K491DRAFT_584836 (A0A6A6TU00)
  a very-long-chain (3R)-3-hydroxyacyl-CoA + NADP(+) = a very-long-chain 3-oxoacyl-CoA + NADPH + H(+) [RHEA:48680]

Pathway: fatty acid biosynthesis (lipid metabolism) in Lophiostoma macrostomum CBS 122681.
